Chorismate biosynthesis in Kroppenstedtia eburnea

Class: Metabolic intermediate biosynthesis. Proteins placed by automatic annotation (unreviewed entries).

Sub-pathway: chorismate from D-erythrose 4-phosphate and phosphoenolpyruvate
Step 2 of 7: 3-dehydroquinate synthase (EC 4.2.3.4). Genes: aroB (SAMN05421790_101210, A0A1N7IPW2)
  7-phospho-2-dehydro-3-deoxy-D-arabino-heptonate = 3-dehydroquinate + phosphate [RHEA:21968]
Step 3 of 7: 3-dehydroquinate dehydratase (EC 4.2.1.10). Genes: aroQ (SAMN05421790_10154, A0A1N7ILC2)
  3-dehydroquinate = 3-dehydroshikimate + H2O [RHEA:21096]
Step 4 of 7: shikimate dehydrogenase (NADP(+)) (EC 1.1.1.25); quinate/shikimate dehydrogenase [NAD(P)(+)] (EC 1.1.1.282); quinate/shikimate dehydrogenase (NAD(+)) (EC 1.1.1.24). Genes: aroE (SAMN05421790_103293, A0A1N7KVF9)
  shikimate + NADP(+) = 3-dehydroshikimate + NADPH + H(+) [RHEA:17737]
  shikimate + NAD(+) = 3-dehydroshikimate + NADH + H(+) [RHEA:17741]
  L-quinate + NAD(+) = 3-dehydroquinate + NADH + H(+) [RHEA:22364]
Step 5 of 7: shikimate kinase (EC 2.7.1.71). Genes: aroK (SAMN05421790_101808, A0A1N7J7A7)
  shikimate + ATP = 3-phosphoshikimate + ADP + H(+) [RHEA:13121]
Step 6 of 7: 3-phosphoshikimate 1-carboxyvinyltransferase (EC 2.5.1.19). Genes: aroA (SAMN05421790_101220, A0A1N7IQ30)
  3-phosphoshikimate + phosphoenolpyruvate = 5-O-(1-carboxyvinyl)-3-phosphoshikimate + phosphate [RHEA:21256]
Step 7 of 7: chorismate synthase (EC 4.2.3.5). Genes: aroC (SAMN05421790_101209, A0A1N7IQ57)
  5-O-(1-carboxyvinyl)-3-phosphoshikimate = chorismate + phosphate [RHEA:21020]
